Target: Fbxo33
Organism: Rattus norvegicus (translated from human by orthology)
Evidence: text mining, prediction, high-throughput screens or automatic expansion of pathway diagrams; not curated as such by hand
Identifier: A0A8I6ADZ5

Text-mined or predicted regulation:
- Transcription factors without a cited paper, each regulates transcription of Fbxo33: A0A8I5ZMQ8, A6IHU9, E2f4, Egr1, Esr1, Ets1, Foxa1, Gata3, Hnf4a, Tal1, Tfap2c [PAZAR, DoRothEA confidence D]; Atf3, Ep300, Irf3, Jund, Nrif1, Sin3a, Sp1 [ENCODE-proximal]; Hbp1 [ReMap, DoRothEA confidence D]; Srebf1 [ENCODE-proximal, ReMap, DoRothEA confidence D]